Organism: Acer truncatum
Source: MapMan bin assignment (PLAZA 5.0)

Genes assigned to this bin (2):
- Atru.chr2.1480
- Atru.chr6.3188

MapMan bin: RNA processing > RNA surveillance > exosome complex > associated co-factor activities > exoribonuclease (RRP6L)
Identifier: 16.4.1.2.1
Parent bin: RNA processing > RNA surveillance > exosome complex > associated co-factor activities
